Coenzyme A biosynthesis in Oliverpabstia intestinalis

Class: Cofactor biosynthesis. Proteins placed by automatic annotation (unreviewed entries).

Sub-pathway: CoA from (R)-pantothenate
Step 1 of 5: pantothenate kinase (EC 2.7.1.33). Genes: coaX (FYJ57_04490, A0A7X2TKT6)
  (R)-pantothenate + ATP = (R)-4'-phosphopantothenate + ADP + H(+) [RHEA:16373]
Step 3 of 5: phosphopantothenoylcysteine decarboxylase (EC 4.1.1.36); phosphopantothenate--cysteine ligase (CTP) (EC 6.3.2.5). Genes: coaBC (FYJ57_04495, A0A7X2TLJ1)
  N-[(R)-4-phosphopantothenoyl]-L-cysteine + H(+) = (R)-4'-phosphopantetheine + CO2 [RHEA:16793]
  (R)-4'-phosphopantothenate + L-cysteine + CTP = N-[(R)-4-phosphopantothenoyl]-L-cysteine + CMP + diphosphate + H(+) [RHEA:19397]
Step 4 of 5: pantetheine-phosphate adenylyltransferase (EC 2.7.7.3). Genes: coaD (FYJ57_06815, A0A7X2P2Q6)
  (R)-4'-phosphopantetheine + ATP + H(+) = 3'-dephospho-CoA + diphosphate [RHEA:19801]
Step 5 of 5: dephospho-CoA kinase (EC 2.7.1.24). Genes: coaE (FYJ57_04155, A0A7X2P1U3)
  3'-dephospho-CoA + ATP = ADP + CoA + H(+) [RHEA:18245]
